Pathway: Tyrosine metabolism - Acinetobacter radioresistens
KEGG pathway arj00350
Organism: Acinetobacter radioresistens (Prokaryotes > Bacteria > other Gammaproteobacteria > Acinetobacter)
Genes are placed on KEGG's reference pathway by orthology. The organism may not use every step.
Only part of this genome's gene assignments is listed here.
Class: Metabolism > Amino acid metabolism

Tyrosine degradation, tyrosine => homogentisate (module M00044, partly present):
Step 1: L-Tyrosine <=> 3-(4-Hydroxyphenyl)pyruvate. L-Tyrosine + 2-Oxoglutarate <=> 3-(4-Hydroxyphenyl)pyruvate + L-Glutamate (R00734, EC 2.6.1.1, 2.6.1.57, 2.6.1.9). Catalysed by aspartate aminotransferase: DOM24_09280; histidinol-phosphate aminotransferase: DOM24_12065; aromatic-amino-acid transaminase: DOM24_06520.
Step 2: 3-(4-Hydroxyphenyl)pyruvate => Homogentisate. 3-(4-Hydroxyphenyl)pyruvate + Oxygen <=> Homogentisate + CO2 (R02521, EC 1.13.11.27). Catalysed by 4-hydroxyphenylpyruvate dioxygenase: hppD (DOM24_06535).
Step 3: Homogentisate => 4-Maleylacetoacetate. Reaction R02519.
Step 4: 4-Maleylacetoacetate <=> 4-Fumarylacetoacetate (R03181, EC 5.2.1.2). Catalysed by maleylacetoacetate isomerase: maiA (DOM24_10445).
Step 5: 4-Fumarylacetoacetate => Acetoacetate + Fumarate. Acetoacetate + Fumarate <=> 4-Fumarylacetoacetate + H2O (R01364, EC 3.7.1.2). Catalysed by fumarylacetoacetase: fahA (DOM24_10440).

Further reactions:
5-Carboxymethyl-2-hydroxymuconate <=> 5-Carboxy-2-oxohept-3-enedioate (R04379, EC 5.3.3.10). Catalysed by 5-carboxymethyl-2-hydroxymuconate isomerase: DOM24_07870.
4-Hydroxyphenylacetate => 3,4-Dihydroxyphenylacetate. 4-Hydroxyphenylacetate + Oxygen + NADH + H+ <=> 3,4-Dihydroxyphenylacetate + NAD+ + H2O (R02698, EC 1.14.14.9). Catalysed by 4-hydroxyphenylacetate 3-hydroxylase, reductase component: DOM24_08710.
Succinate semialdehyde => Succinate. Succinate semialdehyde + NAD+ + H2O <=> Succinate + NADH + H+ (R00713, EC 1.2.1.16). Catalysed by succinate-semialdehyde dehydrogenase / glutarate-semialdehyde dehydrogenase: DOM24_00500, DOM24_08715, DOM24_08745.
Succinate semialdehyde => Succinate. Succinate semialdehyde + NADP+ + H2O <=> Succinate + NADPH + H+ (R00714, EC 1.2.1.16, 1.2.1.79). Catalysed by succinate-semialdehyde dehydrogenase / glutarate-semialdehyde dehydrogenase: DOM24_00500, DOM24_08715, DOM24_08745.
3,4-Dihydroxyphenylethyleneglycol <=> 3,4-Dihydroxymandelaldehyde. 3,4-Dihydroxyphenylethyleneglycol + NAD+ <=> 3,4-Dihydroxymandelaldehyde + NADH + H+ (R04880, EC 1.1.1.1). Catalysed by alcohol dehydrogenase: DOM24_03275; S-(hydroxymethyl)glutathione dehydrogenase / alcohol dehydrogenase: DOM24_06515; alcohol dehydrogenase: DOM24_07880.
